A KEGG organism pathway
Organism: Rhinolophus hipposideros (lesser horseshoe bat) (Eukaryotes > Animals > Mammals > Chiroptera)
Derived from the reference map by orthology, which does not show that the pathway is active here.
Only part of this genome's gene assignments is listed here.

[Genes]
* TFRC (308504352): transferrin receptor [K06503]
* LAMP2 (308494942): lysosomal-associated membrane protein 1/2 [K06528]
* LAMP1 (308496407): lysosomal-associated membrane protein 1/2 [K06528]
* LOC308508832 (308508832): C-type lectin domain family 4 member L/M [K06563]
* CD209 (308508839): C-type lectin domain family 4 member L/M [K06563]

Name of this pathway: Virion - Lassa virus and SFTS virus - Rhinolophus hipposideros (lesser horseshoe bat)
KEGG pathway rhii03273
Class: Genetic Information Processing > Information processing in viruses
